MapMan bin: Cytoskeleton organisation > actin and tubulin folding > CCT chaperonin folding complex > subunit eta (CCT7)
Species: Lactuca sativa
Database: MapMan bin assignment (PLAZA 5.0)
Identifier: 20.3.1.7
Parent bin: Cytoskeleton organisation > actin and tubulin folding > CCT chaperonin folding complex

Genes assigned to this bin (1):
- Lsat_1_v5_gn_5_64940
